AGORA2 Agrobacterium tumefaciens F2: Vitamin B12 metabolism
Organism: Agrobacterium tumefaciens F2
35 reactions and 37 genes.

- ATP + Cobinamide + H+ <=> Adenosyl cobinamide + triphosphate(5-) in the cytosol. Cobinamide adenyltransferase (EC 2.5.1.17), encoded by g.23531.CDS.3861 or g.23531.CDS.561.
- Adenosyl cobinamide + ATP => Adenosyl cobinamide phosphate + ADP + H+ in the cytosol. Adenosyl cobinamide kinase (EC 2.7.1.156), encoded by g.23531.CDS.2332.
- Adenosyl cobinamide phosphate + GTP + H+ => Adenosine-GDP-cobinamide + Diphosphate in the cytosol. Adenosyl cobinamide phosphate guanyltransferase (EC 2.7.1.156), encoded by 1050720.3.peg.2308.
- Adenosine-GDP-cobinamide + N1-(alpha-D-ribosyl)-5,6-dimethylbenzimidazole => Adenosylcobalamin + GMP + H+ in the cytosol. Adenosylcobalamin 5-phosphate synthase (EC 3.1.3.73), encoded by 1050720.3.peg.1925.
- Adenosyl cobinamide + GTP => Adenosyl cobinamide phosphate + GDP + H+ in the cytosol. Adenosyl cobinamide kinase (GTP) (EC 2.7.1.156), encoded by g.23531.CDS.2332.
- S-Adenosyl-L-methionine + Cobalt-precorrin-5b => S-Adenosyl-L-homocysteine + cobalt-precorrin 6 in the cytosol. Precorrin-5 C1-methyltransferase, step 2, encoded by g.23531.CDS.219.
- S-Adenosyl-L-methionine + Precorrin 1 <=> S-Adenosyl-L-homocysteine + dihydrosirohydrochlorin in the cytosol. S adenosyl L methionine precorrin 1 C methyltransferase, encoded by g.23531.CDS.204 or g.23531.CDS.2623 or g.23531.CDS.3186.
- S-Adenosyl-L-methionine + Uroporphyrinogen III <=> S-Adenosyl-L-homocysteine + H+ + Precorrin 1 in the cytosol. S adenosyl L methionine uroporphyrinogen III C methyltransferase, encoded by g.23531.CDS.2623 or g.23531.CDS.204 or g.23531.CDS.3186.
- S-Adenosyl-L-methionine + dihydrosirohydrochlorin => S-Adenosyl-L-homocysteine + H+ + Precorrin 3 A in the cytosol. precorrin-2 C20-methyltransferase (EC 2.1.1.130), encoded by g.23531.CDS.746.
- H+ + 0.5 O2 + Precorrin 3 A => Precorrin 3B in the cytosol. Cobalamin biosynthesis protein CobG (EC 1.14.13.83), encoded by g.23531.CDS.929.
- S-Adenosyl-L-methionine + Precorrin 3B => S-Adenosyl-L-homocysteine + 3 H+ + Precorrin 4 in the cytosol. precorrin-3B C17-methyltransferase (EC 2.1.1.131), encoded by g.23531.CDS.618.
- S-Adenosyl-L-methionine + Precorrin 4 => S-Adenosyl-L-homocysteine + H+ + Precorrin 5 in the cytosol. precorrin-4 C11-methyltransferase (EC 2.1.1.133), encoded by g.23531.CDS.843.
- Co2+ + dihydrosirohydrochlorin => cobalt-precorrin 2 + 3 H+ in the cytosol. sirohydrochlorin cobaltochelatase (EC 4.99.1.3), encoded by 1050720.3.peg.2398 or 1050720.3.peg.3308.
- S-Adenosyl-L-methionine + cobalt-precorrin 2 => S-Adenosyl-L-homocysteine + cobalt-precorrin 3 + H+ in the cytosol. precorrin-2 C20-methyltransferase (EC 2.1.1.130), encoded by 1050720.3.peg.602.
- S-Adenosyl-L-methionine + cobalt-precorrin 3 => S-Adenosyl-L-homocysteine + cobalt-precorrin 4 in the cytosol. precorrin-3B C17-methyltransferase (EC 2.1.1.131), encoded by 1050720.3.peg.601.
- S-Adenosyl-L-methionine + cobalt-precorrin 4 => S-Adenosyl-L-homocysteine + cobalt-precorrin 5 + H+ in the cytosol. precorrin-4 C11-methyltransferase (EC 2.1.1.133), encoded by 1050720.3.peg.597.
- dihydrosirohydrochlorin + NAD+ => H+ + NADH + sirohydrochlorin in the cytosol. sirohydrochlorin dehydrogenase (NAD) (EC 1.3.1.76, 2.1.1.107), no gene assigned.
- Fe2+ + sirohydrochlorin => 3 H+ + Siroheme in the cytosol. sirohydrochlorin ferrochelatase (EC 2.1.1.107, 1.3.1.76, 4.99.1.4), encoded by g.23531.CDS.3186 or g.23531.CDS.2623.
- cobalt-precorrin 6 + H+ + NADPH => cobalt-dihydro-precorrin 6 + NADP+ in the cytosol. precorrin-6A reductase (EC 1.3.1.54), encoded by 1050720.3.peg.600.
- 2 S-Adenosyl-L-methionine + cobalt-dihydro-precorrin 6 => 2 S-Adenosyl-L-homocysteine + CO2 + cobalt-precorrin 8 + H+ in the cytosol. precorrin-6Y C5,15-methyltransferase (decarboxylating) (EC 2.1.1.132), encoded by 1050720.3.peg.599.
- cobalt-precorrin 8 <=> Cobyrinate in the cytosol. precorrin-8X methylmutase (EC 5.4.1.2), encoded by 1050720.3.peg.603.
- 2 ATP + Cobyrinate + 2 L-glutamine + H2O => 2 ADP + Cob(II)yrinate a,c diamide + 2 L-glutamate + H+ + Diphosphate in the cytosol. Cob(II)yrinate a,c-diamide synthase (glutamine-hydrolysing) (EC 6.3.1.-), encoded by 1050720.3.peg.594.
- 2 Cob(II)yrinate a,c diamide + NADH => 2 Cob(I)yrinate a,c diamide + H+ + NAD+ in the cytosol. cob(II)yrinic acid a,c-diamide reductase (EC 1.16.8.1), encoded by 1050720.3.peg.3058 or 1050720.3.peg.608.
- ATP + Cob(I)yrinate a,c diamide + H+ => Adenosyl cobyrinate diamide + triphosphate(5-) in the cytosol. cob(I)yrinic acid a,c-diamide adenosyltransferase (EC 2.5.1.17), encoded by 1050720.3.peg.3058 or 1050720.3.peg.608.
- Adenosyl cobyrinate diamide + 4 ATP + 4 L-glutamine + 4 H2O => adenosyl-cobyric acid + 4 ADP + 4 L-glutamate + 4 H+ + 4 phosphate in the cytosol. adenosylcobyric acid synthase (glutamine-hydrolysing) (EC 6.3.5.10), encoded by 1050720.3.peg.609.
- adenosyl-cobyric acid + 1-Aminopropan-2-ol + ATP => Adenosyl cobinamide + ADP + H+ + phosphate in the cytosol. adenosylcobinamide-phosphate synthase (EC 6.3.1.10), encoded by g.23531.CDS.300.
- adenosyl-cobyric acid + D-1-Aminopropan-2-ol O-phosphate + ATP => Adenosyl cobinamide phosphate + ADP + H+ + phosphate in the cytosol. adenosylcobinamide-phosphate synthase (EC 6.3.1.10), encoded by 1050720.3.peg.610.
- 2 S-Adenosyl-L-methionine + Coproporphyrinogen III => 2 CO2 + 2 5-Deoxyadenosine + 2 L-methionine + Protoporphyrinogen IX in the cytosol. Oxygen Independent coproporphyrinogen-III oxidase (EC 1.3.99.22), encoded by g.23531.CDS.2515.
- H+ + NADPH + Precorrin 6A => NADP+ + Precorrin 6B in the cytosol. precorrin-6A reductase (EC 1.3.1.54), encoded by g.23531.CDS.575.
- 2 S-Adenosyl-L-methionine + Precorrin 6B => 2 S-Adenosyl-L-homocysteine + CO2 + 2 H+ + Precorrin 8 in the cytosol. precorrin-6Y C5,15-methyltransferase (decarboxylating) (EC 2.1.1.132), encoded by g.23531.CDS.596 or g.23531.CDS.596.
- H+ + Precorrin 8 => Hydrogenobyrinate in the cytosol. precorrin-8X methylmutase (EC 5.4.1.2), encoded by g.23531.CDS.802 or g.23531.CDS.3769.
- 2 ATP + 2 L-glutamine + H2O + Hydrogenobyrinate => 2 ADP + 2 L-glutamate + H+ + Hydrogenobyrinate a,c diamide + Diphosphate in the cytosol. Hydrogenobyrinate  <=> Hydrogenobyrinate a,c diamide (EC 6.3.5.9, 6.3.5.11), encoded by g.23531.CDS.278.
- ATP + Co2+ + H2O + Hydrogenobyrinate a,c diamide => ADP + Cob(II)yrinate a,c diamide + 3 H+ + phosphate in the cytosol. cobaltochelatase (EC 6.6.1.2), encoded by 1050720.3.peg.3087 or 1050720.3.peg.3088 or 1050720.3.peg.606.
- N1-(5-Phospho-alpha-D-ribosyl)-5,6-dimethylbenzimidazole + H2O => phosphate + N1-(alpha-D-ribosyl)-5,6-dimethylbenzimidazole in the cytosol. alpha-ribazole 5-phosphate phosphatase (EC 3.1.3.-), no gene assigned.
- H+ + L-Threonine O-3-phosphate => D-1-Aminopropan-2-ol O-phosphate + CO2 in the cytosol. threonine-phosphate decarboxylase (EC 4.1.1.81), encoded by g.23531.CDS.723.

Genes: 1050720.3.peg.2308, g.23531.CDS.300, 1050720.3.peg.610, 1050720.3.peg.609, g.23531.CDS.2332, 1050720.3.peg.1925, g.23531.CDS.3861, g.23531.CDS.561, 1050720.3.peg.3087, 1050720.3.peg.3088, 1050720.3.peg.606, 1050720.3.peg.602, 1050720.3.peg.601, 1050720.3.peg.597, g.23531.CDS.219, 1050720.3.peg.599, 1050720.3.peg.600, 1050720.3.peg.603, g.23531.CDS.2515, 1050720.3.peg.3058, 1050720.3.peg.608, 1050720.3.peg.594, g.23531.CDS.204, g.23531.CDS.2623, g.23531.CDS.3186, g.23531.CDS.843, g.23531.CDS.618, g.23531.CDS.746, g.23531.CDS.575, g.23531.CDS.596, g.23531.CDS.802, g.23531.CDS.3769, g.23531.CDS.929, g.23531.CDS.278, 1050720.3.peg.2398, 1050720.3.peg.3308, g.23531.CDS.723